# Krt222
Organism: Mus musculus (translated from human by orthology)
Evidence: text mining, prediction, high-throughput screens or automatic expansion of pathway diagrams; not curated as such by hand
Identifier: Q8CCX5
Protein name: Keratin-like protein KRT222

Text-mined or predicted regulation:
- Transcription factors without a cited paper, each regulates transcription of Krt222: Batf, Bcl11a, Ebf1, Irf4, Nfkb1, Pax5, Rad21, Sp1, Tcf12 [ENCODE-distal]; Gata3, Stat1 [PAZAR, DoRothEA confidence D]